MapMan bin: Protein homeostasis > proteolysis > serine-type peptidase activities > S8-class protease (subtilisin) families > protease (SBT6.2)
Species: Musa acuminata
Database: MapMan bin assignment (PLAZA 5.0)
Identifier: 19.4.2.1.7
Parent bin: Protein homeostasis > proteolysis > serine-type peptidase activities > S8-class protease (subtilisin) families

Genes assigned to this bin (1):
- Ma11_g03760
